Organism: Cutibacterium porci. Proteins placed by automatic annotation (unreviewed entries).

Member: thymidylate synthase (EC 2.1.1.45). Genes: thyA (FYJ43_07770, A0A7K0J7J0)
  dUMP + (6R)-5,10-methylene-5,6,7,8-tetrahydrofolate = 7,8-dihydrofolate + dTMP [RHEA:12104]

Pathway: dTTP biosynthesis (pyrimidine metabolism) in Cutibacterium porci.
